Prephenate biosynthesis in Nitrospira lenta

Class: Metabolic intermediate biosynthesis. Proteins placed by automatic annotation (unreviewed entries).

Sub-pathway: prephenate from chorismate
Step 1 of 1: chorismate mutase (EC 5.4.99.5); prephenate dehydratase (EC 4.2.1.51). Genes: pheA (NITLEN_11003, A0A330L3Q7)
  chorismate = prephenate [RHEA:13897]
  prephenate + H(+) = 3-phenylpyruvate + CO2 + H2O [RHEA:21648]
